Organism: Gossypium hirsutum
Source: MapMan bin assignment (PLAZA 5.0)

Sensing and signalling (23):
Gohir.A02G110400, Gohir.A06G107700, Gohir.A08G154800, Gohir.A09G029900, Gohir.A09G171700, Gohir.A10G098700, Gohir.A11G066000, Gohir.A11G267700, Gohir.A12G035900, Gohir.A12G170500, Gohir.A12G205000, Gohir.D03G069003, Gohir.D06G120300, Gohir.D08G175300, Gohir.D09G029600, Gohir.D09G167401, Gohir.D10G089300, Gohir.D11G070200, Gohir.D11G277600, Gohir.D12G036650, Gohir.D12G036700, Gohir.D12G173700, Gohir.D12G207400

Crosslink (DPC) repair (7):
Gohir.A06G044200, Gohir.D13G137300, Gohir.A04G002900, Gohir.D06G176332, Gohir.A04G133100, Gohir.A10G015200, Gohir.D10G015200

Repair polymerase activities (13):
Gohir.A01G141200, Gohir.A03G182500, Gohir.A05G245600, Gohir.A08G210100, Gohir.A11G291500, Gohir.A13G044100, Gohir.A13G185900, Gohir.D01G132600, Gohir.D02G204100, Gohir.D05G247100, Gohir.D08G227001, Gohir.D13G043200, Gohir.D13G192600

Homologous recombination repair (70):
Gohir.A01G016600, Gohir.A01G060800, Gohir.A01G061000, Gohir.A01G111000, Gohir.A01G127200, Gohir.A01G128300, Gohir.A02G019100, Gohir.A02G045500, Gohir.A02G073500, Gohir.A03G029500, Gohir.A03G035066, Gohir.A04G025700, Gohir.A04G026000, Gohir.A04G095400, Gohir.A05G036800, Gohir.A05G043700, Gohir.A05G066732, Gohir.A05G098300, Gohir.A05G317471, Gohir.A06G082500, Gohir.A06G084300, Gohir.A06G112600, Gohir.A06G133900, Gohir.A07G093400, Gohir.A07G205000,
Gohir.A08G071800, Gohir.A09G051500, Gohir.A10G029200, Gohir.A10G032600, Gohir.A10G102045, Gohir.A11G160200, Gohir.A12G053000, Gohir.A12G075500, Gohir.A12G197800, Gohir.A13G091600, Gohir.A13G157100, Gohir.D01G016700, Gohir.D01G047300, Gohir.D01G047500, Gohir.D01G056400, Gohir.D01G097700, Gohir.D01G114900, Gohir.D01G116400, Gohir.D02G022400, Gohir.D02G051500, Gohir.D03G090201, Gohir.D03G133200, Gohir.D03G139000, Gohir.D04G135300, Gohir.D05G038300,
Gohir.D05G045300, Gohir.D05G069400, Gohir.D05G098400, Gohir.D05G362100, Gohir.D06G117200, Gohir.D07G098000, Gohir.D07G156701, Gohir.D07G211000, Gohir.D08G032300, Gohir.D08G080000, Gohir.D09G052500, Gohir.D10G029700, Gohir.D10G033300, Gohir.D10G165600, Gohir.D11G166400, Gohir.D11G219801, Gohir.D12G051500, Gohir.D12G200300, Gohir.D13G086900, Gohir.D13G161900

Nonhomologous end-joining (NHEJ) repair (14):
Gohir.A01G052100, Gohir.A05G081400, Gohir.A10G113600, Gohir.A10G127500, Gohir.A11G080700, Gohir.A11G166900, Gohir.A13G208300, Gohir.D01G041500, Gohir.D05G084400, Gohir.D10G138500, Gohir.D10G153800, Gohir.D11G085300, Gohir.D11G173200, Gohir.D13G212700

Base excision repair (29):
Gohir.D03G139300, Gohir.A01G129700, Gohir.A10G176900, Gohir.D03G074900, Gohir.A12G187500, Gohir.D12G190500, Gohir.D05G239200, Gohir.A05G237100, Gohir.D03G073900, Gohir.A10G068900, Gohir.D10G074901, Gohir.A01G054300, Gohir.D10G082500, Gohir.D11G182500, Gohir.A11G175000, Gohir.A04G057300, Gohir.A10G133700, Gohir.D12G156000, Gohir.D13G117100, Gohir.D01G042722, Gohir.A12G152600, Gohir.A03G029300, Gohir.D10G183600, Gohir.D10G133000, Gohir.A02G122500,
Gohir.A13G114100, Gohir.D01G119000, Gohir.D04G089300, Gohir.A02G123602

Nucleotide excision repair (69):
Gohir.A01G127800, Gohir.A01G199000, Gohir.A03G019400, Gohir.A03G216700, Gohir.A04G056200, Gohir.A04G056242, Gohir.A04G121400, Gohir.A05G077000, Gohir.A05G210000, Gohir.A05G234600, Gohir.A07G065300, Gohir.A07G078100, Gohir.A07G114416, Gohir.A07G114448, Gohir.A07G218700, Gohir.A08G068200, Gohir.A08G125100, Gohir.A08G162700, Gohir.A08G191100, Gohir.A09G051100, Gohir.A09G106200, Gohir.A09G174500, Gohir.A10G024700, Gohir.A10G082600, Gohir.A10G092100,
Gohir.A10G195000, Gohir.A11G022800, Gohir.A11G122400, Gohir.A11G192100, Gohir.A11G266100, Gohir.A12G083500, Gohir.A12G221900, Gohir.A13G041900, Gohir.A13G117600, Gohir.A13G173500, Gohir.A13G224600, Gohir.D01G124500, Gohir.D01G189100, Gohir.D02G238300, Gohir.D03G022050, Gohir.D03G149600, Gohir.D04G093500, Gohir.D05G079800, Gohir.D05G213300, Gohir.D05G236900, Gohir.D07G082900, Gohir.D07G118100, Gohir.D07G118250, Gohir.D07G225712, Gohir.D08G076600,
Gohir.D08G146100, Gohir.D08G182700, Gohir.D08G209100, Gohir.D09G102900, Gohir.D09G171600, Gohir.D10G025400, Gohir.D10G096300, Gohir.D10G161900, Gohir.D10G202000, Gohir.D10G225900, Gohir.D11G022333, Gohir.D11G022366, Gohir.D11G127700, Gohir.D11G198550, Gohir.D11G276400, Gohir.D12G082500, Gohir.D12G224400, Gohir.D13G179200, Gohir.D13G229600

Mismatch repair (12):
Gohir.A06G061200, Gohir.A07G128100, Gohir.A09G046500, Gohir.A12G131500, Gohir.A12G258300, Gohir.A13G118900, Gohir.D06G059600, Gohir.D07G132500, Gohir.D09G046800, Gohir.D12G135300, Gohir.D12G259600, Gohir.D13G122700

Interstrand crosslink (ICL) repair (3):
Gohir.A05G178300, Gohir.D05G181650, Gohir.D05G181700

Photoreactivation (4):
Gohir.A03G011600, Gohir.A06G119300, Gohir.D03G158300, Gohir.D06G123500

MapMan bin: DNA damage response
Identifier: 14
Child terms with annotated genes: DNA damage response > DNA damage sensing and signalling (23); DNA damage response > DNA-protein crosslink (DPC) repair (7); DNA damage response > DNA repair polymerase activities (13); DNA damage response > homologous recombination repair (HR) (70); DNA damage response > nonhomologous end-joining (NHEJ) repair (14); DNA damage response > base excision repair (BER) (29); DNA damage response > nucleotide excision repair (NER) (69); DNA damage response > mismatch repair (MMR) (12); DNA damage response > interstrand crosslink (ICL) repair (3); DNA damage response > photoreactivation (4)
